Carbohydrate-active enzymes of one genome, by CAZy family (locus or protein name [GenBank protein]).
Glycoside Hydrolases (GH) in 9 proteins; GlycosylTransferases (GT) in 35 proteins; Carbohydrate Esterases (CE) in 4 proteins; Carbohydrate-Binding Modules (CBM) in 4 proteins

GH3
  I6I89_11325 [QQU02440.1]
GH19
  I6I89_05615 (fragment) [QQU04767.1]
GH23
  I6I89_12555 [QQU02652.1]
GH23+CBM50+CBM50
  I6I89_16605 [QQU03399.1]
GH25
  I6I89_14930 [QQU03091.1]
GH73
  I6I89_01730 [QQU04041.1]
GH73+CBM50
  I6I89_00545 [QQU03833.1]
GH171
  I6I89_01315 [QQU03970.1]
GHnc
  I6I89_01170 [QQU03948.1]
GT2
  I6I89_16970 [QQU03469.1]
  I6I89_03045 [QQU04274.1]
  I6I89_04905 [QQU04631.1]
  I6I89_16785 [QQU03435.1]
  I6I89_04910 [QQU04632.1]
  I6I89_03235 [QQU05467.1]
  I6I89_00100 [QQU03750.1]
  I6I89_03580 [QQU04377.1]
  I6I89_13535 [QQU02832.1]
  I6I89_04095 [QQU04475.1]
  I6I89_16980 [QQU03471.1]
  I6I89_10750 [QQU02336.1]
  I6I89_09475 [QQU02102.1]
GT4
  I6I89_09300 [QQU05444.1]
  I6I89_10755 [QQU02337.1]
  I6I89_16990 [QQU03473.1]
  I6I89_06895 [QQU05004.1]
  I6I89_10765 [QQU02339.1]
  I6I89_09295 [QQU05443.1]
  I6I89_11320 (BshA) [QQU02439.1]
GT5
  I6I89_15495 (fragment) [QQU05559.1]
GT9
  I6I89_17030 [QQU03481.1]
GT14
  I6I89_01260 [QQU03959.1]
  I6I89_10080 [QQU02220.1]
GT19
  I6I89_14905 (LpxB) [QQU03087.1]
GT28
  I6I89_00190 (MurG) [QQU03768.1]
GT30
  I6I89_13865 [QQU02893.1]
GT32
  I6I89_18245 [QQU03701.1]
GT51
  I6I89_15215 (MtgA) [QQU03143.1]
  I6I89_14330 (PbpC) [QQU02979.1]
  I6I89_16245 [QQU03328.1]
GT119
  I6I89_13800 [QQU02883.1]
  I6I89_00185 [QQU03767.1]
GTnc
  I6I89_13010 [QQU02730.1]
  I6I89_14995 [QQU03103.1]
CE4
  I6I89_18390 [QQU03728.1]
  I6I89_16750 [QQU03428.1]
CE11
  I6I89_05170 [QQU04682.1]
CE14
  I6I89_09230 (Bshb1) [QQU05431.1]
CBM50
  I6I89_11620 [QQU02492.1]
CBM50+CBM50+CBM50+CBM50
  I6I89_06515 [QQU04935.1]

Name of this entry: Myroides odoratus FDAARGOS_1132.